# Drug metabolism - other enzymes - Hirundo rustica (Barn swallow)
KEGG pathway hrt00983
Organism: Hirundo rustica (Barn swallow) (Eukaryotes > Animals > Birds > Passeriformes)
Projected from a reference pathway through KEGG orthologs, so not all of it need apply to this organism.
Class: Metabolism > Xenobiotics biodegradation and metabolism

Reactions
Capecitabine (JAN/USP/INN) => 5'-Deoxy-5-fluorocytidine. Capecitabine + H2O <=> 5'-Deoxy-5-fluorocytidine + 1-Pentanol + CO2 (R08220, EC 3.1.1.1). Catalysed by carboxylesterase 1: 120757659; carboxylesterase 2: 120757963.
5'-Deoxy-5-fluorocytidine => Doxifluridine (JP19/INN). 5'-Deoxy-5-fluorocytidine + H2O <=> 5'-Deoxy-5-fluorouridine + Ammonia (R08221, EC 3.5.4.5). Catalysed by cytidine deaminase: CDA (120762326).
Fluorouracil (JP19/USP/INN) => 5,6-Dihydro-5-fluorouracil. 5-FU + NADPH + H+ <=> 5,6-Dihydro-5-fluorouracil + NADP+ (R08226, EC 1.3.1.2). Catalysed by dihydropyrimidine dehydrogenase (NADP+): DPYD (120756718).
5,6-Dihydro-5-fluorouracil => alpha-Fluoro-beta-ureidopropionic acid. 5,6-Dihydro-5-fluorouracil + H2O <=> alpha-Fluoro-beta-ureidopropionic acid (R08227, EC 3.5.2.2). Catalysed by dihydropyrimidinase: DPYS (120752596).
alpha-Fluoro-beta-ureidopropionic acid => alpha-Fluoro-beta-alanine. alpha-Fluoro-beta-ureidopropionic acid + H2O <=> alpha-Fluoro-beta-alanine + CO2 + Ammonia (R08228, EC 3.5.1.6). Catalysed by beta-ureidopropionase: UPB1 (120760461).
Fluorouracil (JP19/USP/INN) <=> 5-Fluorouridine. 5-FU + alpha-D-Ribose 1-phosphate <=> 5-Fluorouridine + Orthophosphate (R08229, EC 2.4.2.3). Catalysed by uridine phosphorylase: UPP1 (120754155), UPP2 (120755018).
5-Fluorouridine => 5-Fluorouridine monophosphate. 5-Fluorouridine + ATP <=> 5-Fluorouridine monophosphate + ADP (R08232, EC 2.7.1.48). Catalysed by uridine kinase: 120750753, UCK2 (120756475), UCKL1 (120759942), UCK1 (120761677).
5-Fluorouridine monophosphate => 5-Fluorouridine diphosphate. ATP + 5-Fluorouridine monophosphate <=> ADP + 5-Fluorouridine diphosphate (R11891, EC 2.7.4.14). Catalysed by UMP-CMP kinase: CMPK1 (120756544).
5-Fluorouridine diphosphate => 5-Fluorodeoxyuridine diphosphate. 5-Fluorodeoxyuridine diphosphate + Thioredoxin disulfide + H2O <=> 5-Fluorouridine diphosphate + Thioredoxin (R11893, EC 1.17.4.1). Catalysed by ribonucleoside-diphosphate reductase subunit M1: RRM1 (120747859); ribonucleoside-diphosphate reductase subunit M2: RRM2 (120750270), RRM2B (120756553).
5-Fluorodeoxyuridine diphosphate => 5-Fluorodeoxyuridine triphosphate. ATP + 5-Fluorodeoxyuridine diphosphate <=> ADP + 5-Fluorodeoxyuridine triphosphate (R11895, EC 2.7.4.6). Catalysed by nucleoside-diphosphate kinase: NME6 (120752430), NME4 (120759566), NME3 (120759567), NME2 (120760902), 120760903, NME7 (120765932).
5-Fluorodeoxyuridine triphosphate => 5-Fluorodeoxyuridine monophosphate. 5-Fluorodeoxyuridine triphosphate + H2O <=> 5-Fluorodeoxyuridine monophosphate + Diphosphate (R11896, EC 3.6.1.23). Catalysed by dUTP diphosphatase: DUT (120758540).
5-Fluorodeoxyuridine monophosphate => 5-Fluorodeoxyuridine diphosphate. ATP + 5-Fluorodeoxyuridine monophosphate <=> ADP + 5-Fluorodeoxyuridine diphosphate (R11892, EC 2.7.4.14). Catalysed by UMP-CMP kinase: CMPK1.
5-Fluorouridine diphosphate => 5-Fluorouridine triphosphate. ATP + 5-Fluorouridine diphosphate <=> ADP + 5-Fluorouridine triphosphate (R11894, EC 2.7.4.6). Catalysed by nucleoside-diphosphate kinase: NME6, NME4, NME3, NME2, 120760903, NME7.
Floxuridine (USP/INN) => 5-Fluorodeoxyuridine monophosphate. 5-Fluorodeoxyuridine + ATP <=> 5-Fluorodeoxyuridine monophosphate + ADP (R08233, EC 2.7.1.21). Catalysed by thymidine kinase: TK2 (120757660), TK1 (120760815).
Fluorouracil (JP19/USP/INN) => 5-Fluorouridine monophosphate. 5-FU + 5-Phospho-alpha-D-ribose 1-diphosphate <=> 5-Fluorouridine monophosphate + Diphosphate (R08231, EC 2.4.2.10). Catalysed by uridine monophosphate synthetase: UMPS (120755476).
Mercaptopurine (INN) => 6-Thiourate. 6-Mercaptopurine + 2 H2O + 2 Oxygen <=> 6-Thiourate + 2 Hydrogen peroxide (R08235, EC 1.17.3.2). Catalysed by xanthine dehydrogenase/oxidase: XDH (120750839).
Mercaptopurine (INN) => 6-Methylmercaptopurine. 6-Mercaptopurine + S-Adenosyl-L-methionine <=> 6-Methylmercaptopurine + S-Adenosyl-L-homocysteine (R08236, EC 2.1.1.67). Catalysed by thiopurine S-methyltransferase: TPMT (120751017).
6-Methylmercaptopurine => 6-Methylthiopurine 5'-monophosphate ribonucleotide. 6-Methylmercaptopurine + 5-Phospho-alpha-D-ribose 1-diphosphate <=> 6-Methylthiopurine 5'-monophosphate ribonucleotide + Diphosphate (R08238, EC 2.4.2.8). Catalysed by hypoxanthine phosphoribosyltransferase: 120757951, 120764925, HPRT1 (120765296).
Mercaptopurine (INN) => 6-Thioinosine-5'-monophosphate. 6-Mercaptopurine + 5-Phospho-alpha-D-ribose 1-diphosphate <=> 6-Thioinosine-5'-monophosphate + Diphosphate (R08237, EC 2.4.2.8). Catalysed by hypoxanthine phosphoribosyltransferase: 120757951, 120764925, HPRT1.
6-Thioinosine-5'-monophosphate => 6-Methylthiopurine 5'-monophosphate ribonucleotide. 6-Thioinosine-5'-monophosphate + S-Adenosyl-L-methionine <=> 6-Methylthiopurine 5'-monophosphate ribonucleotide + S-Adenosyl-L-homocysteine (R08239, EC 2.1.1.67). Catalysed by thiopurine S-methyltransferase: TPMT.
6-Thioinosine-5'-monophosphate => 6-Thioxanthine 5'-monophosphate. 6-Thioinosine-5'-monophosphate + NAD+ + H2O <=> 6-Thioxanthine 5'-monophosphate + NADH + H+ (R08240, EC 1.1.1.205). Catalysed by IMP dehydrogenase: IMPDH2 (120758451).
6-Thioxanthine 5'-monophosphate => 6-Thioguanosine monophosphate. 6-Thioxanthine 5'-monophosphate + ATP + L-Glutamine + H2O <=> 6-Thioguanosine monophosphate + AMP + Diphosphate + L-Glutamate (R08244, EC 6.3.5.2). Catalysed by GMP synthase (glutamine-hydrolysing): GMPS (120757177).
6-Thioguanosine monophosphate => 6-Methylthioguanosine monophosphate. 6-Thioguanosine monophosphate + S-Adenosyl-L-methionine <=> 6-Methylthioguanosine monophosphate + S-Adenosyl-L-homocysteine (R08246, EC 2.1.1.67). Catalysed by thiopurine S-methyltransferase: TPMT.
6-Mercaptopurine ribonucleoside triphosphate => 6-Thioinosine-5'-monophosphate. 6-Mercaptopurine ribonucleoside triphosphate + H2O <=> 6-Thioinosine-5'-monophosphate + Diphosphate (R08243, EC 3.6.1.66). Catalysed by XTP/dITP diphosphohydrolase: ITPA (120756426).
Tioguanine (INN) => 6-Thioguanosine monophosphate. Thioguanine + 5-Phospho-alpha-D-ribose 1-diphosphate <=> 6-Thioguanosine monophosphate + Diphosphate (R08245, EC 2.4.2.8). Catalysed by hypoxanthine phosphoribosyltransferase: 120757951, 120764925, HPRT1.
N-Acetylisoniazid => Isonicotinic acid + Acetylhydrazine. N-Acetylisoniazid + H2O <=> Acetylhydrazine + Isonicotinic acid (R08249, EC 3.1.1.1). Catalysed by carboxylesterase 1: 120757659.
Hepatotoxins => R-S-Glutathione. Hepatotoxins + Glutathione <=> R-S-Glutathione (R11905, EC 2.5.1.18). Catalysed by glutathione S-transferase: 120749763, 120749913, 120749914, 120749915, 120750046, 120750186, MGST1 (120751780), MGST2 (120753328), 120756126, MGST3 (120756291), 120760619, GSTT2B (120760620), 120762779, 120762843.
Isoniazid (JP19/USP/INN) => Hydrazine + Isonicotinic acid. Isoniazid + H2O <=> Isonicotinic acid + Hydrazine (R08251, EC 3.1.1.1). Catalysed by carboxylesterase 1: 120757659.
Irinotecan (INN) => SN-38. Irinotecan + H2O <=> SN-38 + 1,4'-Bipiperidine-1'-carboxylic acid (R08255, EC 3.1.1.1). Catalysed by carboxylesterase 1: 120757659; carboxylesterase 2: 120757963.
SN-38 => SN38 glucuronide. SN-38 + UDP-glucuronate <=> SN38 glucuronide + UDP (R08259, EC 2.4.1.17). Catalysed by glucuronosyltransferase: 120753570, 120754854, 120754938, 120755014.
SN38 glucuronide => SN-38. SN38 glucuronide + H2O <=> SN-38 + D-Glucuronate (R08260, EC 3.2.1.31). Catalysed by beta-glucuronidase: GUSB (120761229).
NPC => SN-38. NPC + H2O <=> SN-38 + 4-Amino-1-piperidinecarboxylic acid (R08258, EC 3.1.1.1). Catalysed by carboxylesterase 1: 120757659; carboxylesterase 2: 120757963.
Isoniazid (JP19/USP/INN) => Isonicotinoyl radical. Isoniazid + Hydrogen peroxide <=> Isonicotinoyl radical + Diimine + 2 H2O (R11906, EC 1.11.2.2). Catalysed by myeloperoxidase: 120761526, MPO (120761527).
